A KEGG organism pathway
Organism: Conchiformibius steedae (Prokaryotes > Bacteria > Betaproteobacteria > Conchiformibius)
Projected from a reference pathway through KEGG orthologs, so not all of it need apply to this organism.
Only part of this genome's gene assignments is listed here.

## Reactions
1D-myo-Inositol 3-phosphate => myo-Inositol. 1D-myo-Inositol 3-phosphate + H2O <=> myo-Inositol + Orthophosphate (R01187, EC 3.1.3.25). Catalysed by myo-inositol-1(or 4)-monophosphatase: H3L98_08070, H3L98_09865.
Inositol 1-phosphate => myo-Inositol. Inositol 1-phosphate + H2O <=> myo-Inositol + Orthophosphate (R01185, EC 3.1.3.25). Catalysed by myo-inositol-1(or 4)-monophosphatase: H3L98_08070, H3L98_09865.
Glycerone phosphate => D-Glyceraldehyde 3-phosphate. D-Glyceraldehyde 3-phosphate <=> Glycerone phosphate (R01015, EC 5.3.1.1). Catalysed by triosephosphate isomerase (TIM): H3L98_10030.
myo-Inositol 4-phosphate => myo-Inositol. myo-Inositol 4-phosphate + H2O <=> myo-Inositol + Orthophosphate (R01186, EC 3.1.3.25). Catalysed by myo-inositol-1(or 4)-monophosphatase: H3L98_08070, H3L98_09865.

The pathway described above: Inositol phosphate metabolism - Conchiformibius steedae
KEGG pathway cste00562
Class: Metabolism > Carbohydrate metabolism
